# A6HT82
Organism: Rattus norvegicus (translated from human by orthology)
Identifier: A6HT82

Regulation collected from pathway and interaction resources:
Binding partners, no direction known: Tfip11 [HINT, IntAct; PMID 34133714, 25416956, 31515488]